flavin biosynthesis II (archaea) in Laminaria digitata
Subsystem of phaeogem Laminaria digitata MALE, a genome-scale metabolic model of Laminaria digitata. It holds 6 reactions and 36 genes.

reaction | equation | compartment | EC | gene rule | PMID
DIOHBUTANONEPSYN-RXN: 3,4-Dihydroxy-2-butanone 4-phosphate synthase | D-ribulose 5-phosphate -> H+ + formate + 1-deoxy-L-glycero-tetrulose 4-phosphate | cytosol | - | (L_digitata_M_contig47912_2_1) or (L_digitata_M_contig116270_1_1 and L_digitata_M_contig62746_2_1 and L_digitata_M_contig121967_1_1) or (L_digitata_M_contig67244_1_1) or (L_digitata_M_contig47912_2_1 and L_digitata_M_contig115252_1_1 and L_digitata_M_contig133593_1_1 and L_digitata_M_contig62746_3_1 and L_digitata_M_contig135756_1_1 and L_digitata_M_contig85958_1_1) or (L_digitata_M_contig101780_1_1) or (L_digitata_M_contig107948_1_1) or (L_digitata_M_contig146443_1_1) or (L_digitata_M_contig118756_1_1) or (L_digitata_M_contig68411_1_1) | -
LUMAZINESYN-RXN: 6,7-Dimethyl-8-(1-D-ribityl)lumazine:6,7-dimethyl-8-(1-D-ribityl) | 5-amino-6-(D-ribitylamino)uracil + 1-deoxy-L-glycero-tetrulose 4-phosphate -> phosphate + 2 H2O + H+ + 6,7-dimethyl-8-(1-D-ribityl)lumazine | cytosol | - | L_digitata_M_contig85958_2_1 | -
RIBOFLAVIN-SYN-RXN: 6,7-Dimethyl-8-(1-D-ribityl)lumazine:6,7-dimethyl-8-(1-D-ribityl) | 2 6,7-dimethyl-8-(1-D-ribityl)lumazine + H+ -> 5-amino-6-(D-ribitylamino)uracil + riboflavin | cytosol | - | (L_digitata_M_contig72451_1_1 and L_digitata_M_contig17378_3_1 and L_digitata_M_contig112696_1_1) or (L_digitata_M_contig116270_1_1 and L_digitata_M_contig62746_2_1 and L_digitata_M_contig121967_1_1) or (L_digitata_M_contig17378_3_1 and L_digitata_M_contig112696_1_1) or (L_digitata_M_contig85958_2_1) or (L_digitata_M_contig72451_1_1 and L_digitata_M_contig121967_1_1 and L_digitata_M_contig17378_3_1 and L_digitata_M_contig116270_1_1 and L_digitata_M_contig62746_2_1 and L_digitata_M_contig112696_1_1) or (L_digitata_M_contig72451_1_1) | -
FADSYN-RXN: ATP:FMN adenylyltransferase | FMN + ATP + H+ <-> FAD + diphosphate | cytosol | - | (L_digitata_M_contig19147_1_1) or (L_digitata_M_contig72158_1_1) or (L_digitata_M_contig21133_1_1) or (L_digitata_M_contig19093_1_1 and L_digitata_M_contig33112_3_1) or (L_digitata_M_contig33112_3_1) or (L_digitata_M_contig19093_1_1) or (L_digitata_M_contig106775_1_1) or (L_digitata_M_contig12688_2_1) or (L_digitata_M_contig46259_1_1) or (L_digitata_M_contig139058_2_1) or (L_digitata_M_contig131089_2_1) or (L_digitata_M_contig101285_1_1) | -
RXN-10058: 2,5-diamino-6-(5-phosphoribitylamino)pyrimidin-4(3H)-one deaminase | H+ + 2,5-diamino-6-(5-phospho-D-ribitylamino)pyrimidin-4(3H)-one + H2O -> 5-amino-6-(5-phospho-D-ribitylamino)uracil + ammonium | cytosol | - | (L_digitata_M_contig13125_1_1) or (L_digitata_M_contig67244_1_1) or (L_digitata_M_contig107948_1_1) or (L_digitata_M_contig14261_1_1) or (L_digitata_M_contig62746_1_1) or (L_digitata_M_contig121967_2_1) or (L_digitata_M_contig102955_2_1) | -
RIBOPHOSPHAT-RXN: pyrimidine phosphatase | 5-amino-6-(5-phospho-D-ribitylamino)uracil + H2O -> 5-amino-6-(D-ribitylamino)uracil + phosphate | cytosol | - | L_digitata_M_contig6757_2_1 | -

Genes: L_digitata_M_contig47912_2_1, L_digitata_M_contig116270_1_1, L_digitata_M_contig62746_2_1, L_digitata_M_contig121967_1_1, L_digitata_M_contig67244_1_1, L_digitata_M_contig115252_1_1, L_digitata_M_contig133593_1_1, L_digitata_M_contig62746_3_1, L_digitata_M_contig135756_1_1, L_digitata_M_contig85958_1_1, L_digitata_M_contig101780_1_1, L_digitata_M_contig107948_1_1, L_digitata_M_contig146443_1_1, L_digitata_M_contig118756_1_1, L_digitata_M_contig68411_1_1, L_digitata_M_contig19147_1_1, L_digitata_M_contig72158_1_1, L_digitata_M_contig21133_1_1, L_digitata_M_contig19093_1_1, L_digitata_M_contig33112_3_1, L_digitata_M_contig106775_1_1, L_digitata_M_contig12688_2_1, L_digitata_M_contig46259_1_1, L_digitata_M_contig139058_2_1, L_digitata_M_contig131089_2_1, L_digitata_M_contig101285_1_1, L_digitata_M_contig85958_2_1, L_digitata_M_contig72451_1_1, L_digitata_M_contig17378_3_1, L_digitata_M_contig112696_1_1, L_digitata_M_contig6757_2_1, L_digitata_M_contig13125_1_1, L_digitata_M_contig14261_1_1, L_digitata_M_contig62746_1_1, L_digitata_M_contig121967_2_1, L_digitata_M_contig102955_2_1